UDP-alpha-D-glucuronate biosynthesis in Corynebacterium lizhenjunii

Class: Nucleotide-sugar biosynthesis. Proteins placed by automatic annotation (unreviewed entries).

Sub-pathway: UDP-alpha-D-glucuronate from UDP-alpha-D-glucose
Step 1 of 1: UDP-glucose 6-dehydrogenase (EC 1.1.1.22). Genes: G7Y31_10820 (A0A7T0KE87)
  UDP-alpha-D-glucose + 2 NAD(+) + H2O = UDP-alpha-D-glucuronate + 2 NADH + 3 H(+) [RHEA:23596]
